Pentose phosphate pathway in Chryseobacterium scophthalmum DSM 16779
Subsystem of EMBL GEMs Chryseobacterium scophthalmum DSM 16779, a genome-scale metabolic model of Chryseobacterium scophthalmum DSM 16779. It holds 8 reactions and 8 genes.
The model file names no subsystems; reactions are grouped by the subsystem or pathway that their identifiers have in BiGG, VMH, KEGG or MetaCyc, so a group may be only a fragment of its pathway.

1. 2-dehydro-3-deoxy-phosphogluconate aldolase (EDA), EC 4.1.2.55
   2-Dehydro-3-deoxy-D-gluconate 6-phosphate → Glyceraldehyde 3-phosphate + Pyruvate  (cytosol)
   Genes: WP_074232202.1

2. Transaldolase (TALA), EC 2.2.1.2
   Glyceraldehyde 3-phosphate + Sedoheptulose 7-phosphate ⇌ D-Erythrose 4-phosphate + D-Fructose 6-phosphate  (cytosol)
   Genes: WP_074228536.1

3. Sedoheptulose 1,7-bisphosphate D-glyceraldehyde-3-phosphate-lyase (FBA3), EC 4.1.2.13
   Sedoheptulose 1,7-bisphosphate ⇌ Dihydroxyacetone phosphate + D-Erythrose 4-phosphate  (cytosol)
   Genes: WP_074230611.1

4. Transketolase (TKT2), EC 2.2.1.1
   D-Erythrose 4-phosphate + D-Xylulose 5-phosphate ⇌ D-Fructose 6-phosphate + Glyceraldehyde 3-phosphate  (cytosol)
   Genes: WP_066678764.1 and WP_074231832.1

5. Transketolase (TKT1), EC 2.2.1.1
   Alpha-D-Ribose 5-phosphate + D-Xylulose 5-phosphate ⇌ Glyceraldehyde 3-phosphate + Sedoheptulose 7-phosphate  (cytosol)
   Genes: WP_066678764.1 and WP_074231832.1

6. Phosphofructokinase (s7p) (PFK_3), EC 2.7.1.11
   ATP + Sedoheptulose 7-phosphate → ADP + H+ + Sedoheptulose 1,7-bisphosphate  (cytosol)
   Genes: WP_074231736.1

7. Ribose-5-phosphate isomerase (RPI), EC 5.3.1.6
   Alpha-D-Ribose 5-phosphate ⇌ D-Ribulose 5-phosphate  (cytosol)
   Genes: WP_074230553.1

8. Ribulose 5-phosphate 3-epimerase (RPE), EC 5.1.3.1
   D-Ribulose 5-phosphate ⇌ D-Xylulose 5-phosphate  (cytosol)
   Genes: WP_074228872.1

Genes: WP_074232202.1, WP_074230611.1, WP_074231736.1, WP_074228872.1, WP_074230553.1, WP_074228536.1, WP_066678764.1, WP_074231832.1